Organism: Thermoclostridium stercorarium sub stercorarium DSM 8532, genome GCF_000331995.1 (Clostridia); 1 of 9 orthologous groups of one pathway present.

- UbiA, 4-hydroxybenzoate polyprenyltransferase (COG0382; EC 2.5.1.39): CST_RS00600 (WP_015357856.1, 285 aa)
Not found in this genome: UbiC (COG3161), UbiD (COG0043), UbiX (COG0163), UbiH (COG0654), AarF (COG0661), UbiG (COG2227), COQ7 (COG2941), COQ4 (COG5031)

Pathway or system: Ubiquinone biosynthesis.
